A KEGG organism pathway
Organism: Rodentibacter caecimuris (Prokaryotes > Bacteria > other Gammaproteobacteria > Rodentibacter)
Genes are placed on KEGG's reference pathway by orthology. The organism may not use every step.

## Genes
- cysE (FEE42_08550): serine O-acetyltransferase [K00640; EC 2.3.1.30]
- wecA (FEE42_12260): UDP-N-acetylglucosamine--undecaprenyl-phosphate N-acetylglucosaminephosphotransferase [K02851; EC 2.7.8.33, 2.7.8.35]

This pathway is Exopolysaccharide biosynthesis - Rodentibacter caecimuris.
KEGG pathway rhey00543
Class: Metabolism > Glycan biosynthesis and metabolism

Extracellular polysaccharides or exopolysaccharides (EPS) are diverse macromolecules synthesized by microorganisms and secreted into the surrounding environment. Major parts of biofilms for bacterial communities are formed by exopolysaccharides, such as colonic acid, alginate, Psl polysaccharide, poly-N-acetyl-glucosamine and vibrio polysaccharide. Other examples of EPSs include amylovoran and stewartan in plant-pathogenic bacteria, as well as industrially used xanthan.
